Phenylalanine, tyrosine and tryptophan biosynthesis - Nocardia sp. CS682
KEGG pathway noz00400
Organism: Nocardia sp. CS682 (Prokaryotes > Bacteria > Actinomycetota > Nocardia)
Projected from a reference pathway through KEGG orthologs, so not all of it need apply to this organism.
Class: Metabolism > Amino acid metabolism

## Shikimate pathway, phosphoenolpyruvate + erythrose-4P => chorismate (module M00022, partly present)
Step 1: Phosphoenolpyruvate + D-Erythrose 4-phosphate => 2-Dehydro-3-deoxy-D-arabino-heptonate 7-phosphate. Phosphoenolpyruvate + D-Erythrose 4-phosphate + H2O <=> 2-Dehydro-3-deoxy-D-arabino-heptonate 7-phosphate + Orthophosphate (R01826, EC 2.5.1.54). Catalysed by 3-deoxy-7-phosphoheptulonate synthase: DMB37_24490, DMB37_32100.
Step 2: 2-Dehydro-3-deoxy-D-arabino-heptonate 7-phosphate => 3-Dehydroquinate. 2-Dehydro-3-deoxy-D-arabino-heptonate 7-phosphate <=> 3-Dehydroquinate + Orthophosphate (R03083, EC 4.2.3.4). Catalysed by 3-dehydroquinate synthase: DMB37_07420; shikimate kinase / 3-dehydroquinate synthase: DMB37_07415.
Step 3: 3-Dehydroquinate <=> 3-Dehydroshikimate. 3-Dehydroquinate <=> 3-Dehydroshikimate + H2O (R03084, EC 4.2.1.10). Catalysed by 3-dehydroquinate dehydratase II: aroQ (DMB37_19880).
Step 4: 3-Dehydroshikimate <=> Shikimate. Reaction R02413. No gene is listed for this step.
Step 5: Shikimate => Shikimate 3-phosphate. ATP + Shikimate <=> ADP + Shikimate 3-phosphate (R02412, EC 2.7.1.71). Catalysed by shikimate kinase / 3-dehydroquinate synthase: DMB37_07415.
Step 6: Shikimate 3-phosphate <=> 5-O-(1-Carboxyvinyl)-3-phosphoshikimate. Phosphoenolpyruvate + Shikimate 3-phosphate <=> Orthophosphate + 5-O-(1-Carboxyvinyl)-3-phosphoshikimate (R03460, EC 2.5.1.19). Catalysed by 3-phosphoshikimate 1-carboxyvinyltransferase: aroA (DMB37_13655).
Step 7: 5-O-(1-Carboxyvinyl)-3-phosphoshikimate => Chorismate. 5-O-(1-Carboxyvinyl)-3-phosphoshikimate <=> Chorismate + Orthophosphate (R01714, EC 4.2.3.5). Catalysed by chorismate synthase: DMB37_07410.

## Tryptophan biosynthesis, chorismate => tryptophan (module M00023, partly present)
Step 1: Chorismate => Anthranilate. Chorismate + Ammonia <=> Anthranilate + Pyruvate + H2O (R00985, EC 4.1.3.27). Catalysed by anthranilate synthase component I: DMB37_32880. Alternatively: Chorismate + L-Glutamine <=> Anthranilate + Pyruvate + L-Glutamate (R00986, EC 4.1.3.27). Catalysed by anthranilate synthase component I: DMB37_32880.
Step 2: Anthranilate <=> N-(5-Phospho-D-ribosyl)anthranilate. N-(5-Phospho-D-ribosyl)anthranilate + Diphosphate <=> Anthranilate + 5-Phospho-alpha-D-ribose 1-diphosphate (R01073, EC 2.4.2.18). Catalysed by anthranilate phosphoribosyltransferase: trpD (DMB37_32065).
Step 3: N-(5-Phospho-D-ribosyl)anthranilate <=> 1-(2-Carboxyphenylamino)-1-deoxy-D-ribulose 5-phosphate (R03509, EC 5.3.1.24). Catalysed by phosphoribosyl isomerase A: DMB37_32825.
Step 4: 1-(2-Carboxyphenylamino)-1-deoxy-D-ribulose 5-phosphate <=> Indoleglycerol phosphate. 1-(2-Carboxyphenylamino)-1-deoxy-D-ribulose 5-phosphate <=> Indoleglycerol phosphate + CO2 + H2O (R03508, EC 4.1.1.48). Catalysed by indole-3-glycerol phosphate synthase: DMB37_32890.
Step 5: Indoleglycerol phosphate <=> L-Tryptophan. L-Serine + Indoleglycerol phosphate <=> L-Tryptophan + D-Glyceraldehyde 3-phosphate + H2O (R02722, EC 4.2.1.20). Catalysed by tryptophan synthase alpha chain: DMB37_32900; tryptophan synthase beta chain: trpB (DMB37_32895).

## Phenylalanine biosynthesis, chorismate => phenylpyruvate => phenylalanine (module M00024, partly present)
Step 1: Chorismate <=> Prephenate (R01715, EC 5.4.99.5). Catalysed by chorismate mutase: DMB37_16500, DMB37_21295.
Step 2: Prephenate => Phenylpyruvate. Prephenate <=> Phenylpyruvate + H2O + CO2 (R01373, EC 4.2.1.51, 4.2.1.91). Catalysed by cyclohexadienyl dehydratase: DMB37_06890; prephenate dehydratase: DMB37_21495.
Step 3: Phenylpyruvate <=> L-Phenylalanine. L-Phenylalanine + 2-Oxoglutarate <=> Phenylpyruvate + L-Glutamate (R00694, EC 2.6.1.1, 2.6.1.9). Catalysed by aspartate aminotransferase: DMB37_12825; histidinol-phosphate aminotransferase: DMB37_20015, hisC (DMB37_22025), DMB37_31560, DMB37_32795.

## Tyrosine biosynthesis, chorismate => HPP => tyrosine (module M00025, partly present)
Step 1: Chorismate <=> Prephenate. Reaction R01715 (DMB37_16500, DMB37_21295), as in step 1 of module M00024.
Step 2: Prephenate <=> 3-(4-Hydroxyphenyl)pyruvate. Prephenate + NAD+ <=> 3-(4-Hydroxyphenyl)pyruvate + CO2 + NADH + H+ (R01728, EC 1.3.1.12). Catalysed by prephenate dehydrogenase: DMB37_22125.
Step 3: 3-(4-Hydroxyphenyl)pyruvate <=> L-Tyrosine. L-Tyrosine + 2-Oxoglutarate <=> 3-(4-Hydroxyphenyl)pyruvate + L-Glutamate (R00734, EC 2.6.1.1, 2.6.1.9). Catalysed by aspartate aminotransferase: DMB37_12825; histidinol-phosphate aminotransferase: DMB37_20015, hisC, DMB37_31560, DMB37_32795.

## Further reactions
  L-Arogenate => L-Phenylalanine. L-Arogenate <=> L-Phenylalanine + H2O + CO2 (R00691, EC 4.2.1.51, 4.2.1.91). Catalysed by cyclohexadienyl dehydratase: DMB37_06890; prephenate dehydratase: DMB37_21495.
  Indoleglycerol phosphate <=> Indole. Indoleglycerol phosphate <=> Indole + D-Glyceraldehyde 3-phosphate (R02340, EC 4.2.1.20). Catalysed by tryptophan synthase alpha chain: DMB37_32900; tryptophan synthase beta chain: trpB.
  Indole => L-Tryptophan. L-Serine + Indole <=> L-Tryptophan + H2O (R00674, EC 4.2.1.20). Catalysed by tryptophan synthase alpha chain: DMB37_32900; tryptophan synthase beta chain: trpB.
  L-Phenylalanine => L-Tyrosine. Tetrahydrobiopterin + L-Phenylalanine + Oxygen <=> Dihydrobiopterin + L-Tyrosine + H2O (R01795, EC 1.14.16.1). Catalysed by phenylalanine-4-hydroxylase: DMB37_26325.
